Chorismate biosynthesis in Actibacterium atlanticum

Class: Metabolic intermediate biosynthesis. Proteins placed by automatic annotation (unreviewed entries).

Sub-pathway: chorismate from D-erythrose 4-phosphate and phosphoenolpyruvate
Step 2 of 7: 3-dehydroquinate synthase (EC 4.2.3.4). Genes: aroB (ATO10_02260, A0A058ZRQ7)
  7-phospho-2-dehydro-3-deoxy-D-arabino-heptonate = 3-dehydroquinate + phosphate [RHEA:21968]
Step 3 of 7: 3-dehydroquinate dehydratase (EC 4.2.1.10). Genes: aroQ (ATO10_02965, A0A058ZRA5)
  3-dehydroquinate = 3-dehydroshikimate + H2O [RHEA:21096]
Step 4 of 7: shikimate dehydrogenase (NADP(+)) (EC 1.1.1.25). Genes: aroE (ATO10_06336, A0A058ZLU6)
  shikimate + NADP(+) = 3-dehydroshikimate + NADPH + H(+) [RHEA:17737]
Step 5 of 7: shikimate kinase (EC 2.7.1.71). Genes: aroK (ATO10_02255, A0A058ZQM8)
  shikimate + ATP = 3-phosphoshikimate + ADP + H(+) [RHEA:13121]
Step 6 of 7: 3-phosphoshikimate 1-carboxyvinyltransferase (EC 2.5.1.19). Genes: aroA (ATO10_08988, A0A058ZK24)
  3-phosphoshikimate + phosphoenolpyruvate = 5-O-(1-carboxyvinyl)-3-phosphoshikimate + phosphate [RHEA:21256]
Step 7 of 7: chorismate synthase (EC 4.2.3.5). Genes: aroC (ATO10_08252, A0A058ZME6)
  5-O-(1-carboxyvinyl)-3-phosphoshikimate = chorismate + phosphate [RHEA:21020]
